Pinene, camphor and geraniol degradation - Xanthomonas euroxanthea
KEGG pathway xeu00907
Organism: Xanthomonas euroxanthea (Prokaryotes > Bacteria > other Gammaproteobacteria > Xanthomonas)
The steps and any description are KEGG's general ones. This genome's genes are matched to them by orthology.
Only part of this genome's gene assignments is listed here.
Class: Metabolism > Metabolism of terpenoids and polyketides

[Reactions]
* 3-Hydroxy-3-(4-methylpent-3-en-1-yl)glutaryl-CoA => 7-Methyl-3-oxo-6-octenoyl-CoA. 3-Hydroxy-3-(4-methylpent-3-en-1-yl)glutaryl-CoA <=> 7-Methyl-3-oxo-6-octenoyl-CoA + Acetate (R08090, EC 4.1.3.4). Catalysed by hydroxymethylglutaryl-CoA lyase: XSP_001953.
* 7-Methyl-3-oxo-6-octenoyl-CoA => 5-Methylhex-4-enoyl-CoA. 7-Methyl-3-oxo-6-octenoyl-CoA + CoA <=> 5-Methylhex-4-enoyl-CoA + Acetyl-CoA (R08091, EC 2.3.1.16). Catalysed by acetyl-CoA acyltransferase: XSP_002104.
* (2E)-5-Methylhexa-2,4-dienoyl-CoA => 3-Hydroxy-5-methylhex-4-enoyl-CoA. (2E)-5-Methylhexa-2,4-dienoyl-CoA + H2O <=> 3-Hydroxy-5-methylhex-4-enoyl-CoA (R08093, EC 4.2.1.17). Catalysed by 3-hydroxyacyl-CoA dehydrogenase / enoyl-CoA hydratase / 3-hydroxybutyryl-CoA epimerase: XSP_001349.
* 3-Hydroxy-5-methylhex-4-enoyl-CoA => 5-Methyl-3-oxo-4-hexenoyl-CoA. 3-Hydroxy-5-methylhex-4-enoyl-CoA + NAD+ <=> 5-Methyl-3-oxo-4-hexenoyl-CoA + NADH + H+ (R08094, EC 1.1.1.35). Catalysed by 3-hydroxyacyl-CoA dehydrogenase / enoyl-CoA hydratase / 3-hydroxybutyryl-CoA epimerase: XSP_001349.
* 5-Methyl-3-oxo-4-hexenoyl-CoA => 3-Methylcrotonyl-CoA. 5-Methyl-3-oxo-4-hexenoyl-CoA + CoA <=> 3-Methylcrotonyl-CoA + Acetyl-CoA (R08095, EC 2.3.1.16). Catalysed by acetyl-CoA acyltransferase: XSP_002104.
* cis-2-Methyl-5-isopropylhexa-2,5-dienoyl-CoA => 3-Hydroxy-2,6-dimethyl-5-methylene-heptanoyl-CoA. cis-2-Methyl-5-isopropylhexa-2,5-dienoyl-CoA + H2O <=> 3-Hydroxy-2,6-dimethyl-5-methylene-heptanoyl-CoA (R06411, EC 4.2.1.17). Catalysed by 3-hydroxyacyl-CoA dehydrogenase / enoyl-CoA hydratase / 3-hydroxybutyryl-CoA epimerase: XSP_001349.
* trans-2-Methyl-5-isopropylhexa-2,5-dienoyl-CoA => 3-Hydroxy-2,6-dimethyl-5-methylene-heptanoyl-CoA. trans-2-Methyl-5-isopropylhexa-2,5-dienoyl-CoA + H2O <=> 3-Hydroxy-2,6-dimethyl-5-methylene-heptanoyl-CoA (R06412, EC 4.2.1.17). Catalysed by 3-hydroxyacyl-CoA dehydrogenase / enoyl-CoA hydratase / 3-hydroxybutyryl-CoA epimerase: XSP_001349.
